One subsystem of AGORA2 Alistipes onderdonkii ERR2230093, a genome-scale metabolic model of Alistipes onderdonkii ERR2230093, version 2.01: 8 reactions and 4 genes.

- dCMP + H2O + H+ <-> dUMP + Ammonium in the cytosol. DCMP Deaminase (EC 3.5.4.12), encoded by ERR2230093.contigs.RAST.CDS.3000.
- dUMP + H2O -> Deoxyuridine + phosphate in the cytosol. 5-Nucleotidase (dUMP) (EC 3.1.3.5, 3.1.3.89), encoded by ERR2230093.contigs.RAST.CDS.2151 or ERR2230093.contigs.RAST.CDS.1880.
- H2O + UMP -> phosphate + Uridine in the cytosol. 5-Nucleotidase (UMP) (EC 3.1.3.5), encoded by ERR2230093.contigs.RAST.CDS.2151.
- dCMP + H2O -> Deoxycytidine + phosphate in the cytosol. 5-Nucleotidase (dCMP) (EC 3.1.3.5, 3.1.3.89), encoded by ERR2230093.contigs.RAST.CDS.2151.
- Deoxycytidine + H2O + H+ -> Deoxyuridine + Ammonium in the cytosol. Deoxycytidine Deaminase (EC 3.5.4.5), encoded by ERR2230093.contigs.RAST.CDS.1846.
- CMP + H2O -> Cytidine + phosphate in the cytosol. 5-Nucleotidase (CMP) (EC 3.1.3.5, 3.1.3.91), encoded by ERR2230093.contigs.RAST.CDS.2151.
- Cytidine + H2O + H+ -> Ammonium + Uridine in the cytosol. Cytidine Deaminase (EC 3.5.4.5), encoded by ERR2230093.contigs.RAST.CDS.1846.
- dTMP + H2O -> phosphate + Thymidine in the cytosol. 5-Nucleotidase (dTMP) (EC 3.1.3.35, 3.1.3.5, 3.1.3.89), encoded by ERR2230093.contigs.RAST.CDS.2151.

Genes: ERR2230093.contigs.RAST.CDS.1846, ERR2230093.contigs.RAST.CDS.3000, ERR2230093.contigs.RAST.CDS.2151, ERR2230093.contigs.RAST.CDS.1880

Subsystem: Pyrimidine catabolism